Cell cycle organisation > DNA replication > initiation > GINS DNA replication fork maintenance complex > component PSF2
Aquilegia oxysepala, MapMan bin assignment (PLAZA 5.0)

Identifier: 13.2.2.5.2
Parent bin: Cell cycle organisation > DNA replication > initiation > GINS DNA replication fork maintenance complex

Genes assigned to this bin (2):
- Aqoxy6G01179
- Aqoxy3G02271
